EMBL GEMs Nostoc punctiforme PCC 73102 ATCC 29133 PCC 73102: Riboflavin metabolism
Organism: Nostoc punctiforme PCC 73102 ATCC 29133 PCC 73102
3 reactions and 5 genes.
The model file names no subsystems; reactions are grouped by the subsystem or pathway that their identifiers have in BiGG, VMH, KEGG or MetaCyc, so a group may be only a fragment of its pathway.

- FMN + H2O -> Phosphate + Riboflavin in the cytosol. ACP1 FMN (EC 3.1.3.2), encoded by WP_012408323.1 or WP_041565197.1.
- GTP + 3 H2O -> Formate + 2 H+ + Diphosphate + 2 5 Diamino 6 hydroxy 4 5 phosphoribosylamino pyrimidine in the cytosol. GTP cyclohydrolase II, encoded by WP_012409886.1.
- H+ + H2O + 2 5 Diamino 6 hydroxy 4 5 phosphoribosylamino pyrimidine -> 5-Amino-6-(5'-phosphoribosylamino)uracil + Ammonium in the cytosol. Diaminohydroxyphosphoribosylaminopyrimidine deaminase, encoded by WP_012406840.1 or WP_012408211.1.

Genes: WP_012408323.1, WP_041565197.1, WP_012406840.1, WP_012408211.1, WP_012409886.1